7,8-dihydroneopterin triphosphate biosynthesis in Allokutzneria albata

Class: Cofactor biosynthesis. Proteins placed by automatic annotation (unreviewed entries).

Sub-pathway: 7,8-dihydroneopterin triphosphate from GTP
Step 1 of 1: GTP cyclohydrolase I (EC 3.5.4.16). Genes: folE (SAMN04489726_0787, A0A1G9RZ93), SAMN04489726_4067 (A0A1G9X916), folE (SAMN04489726_6141, A0A1H0AMJ3)
  GTP + H2O = 7,8-dihydroneopterin 3'-triphosphate + formate + H(+) [RHEA:17473]
